S-adenosylmethioninamine biosynthesis in Marinobacter excellens LAMA 842

Class: Amine and polyamine biosynthesis. Proteins placed by automatic annotation (unreviewed entries).

Sub-pathway: S-adenosylmethioninamine from S-adenosyl-L-methionine
Step 1 of 1: adenosylmethionine decarboxylase (EC 4.1.1.50). Genes: speD (J122_294, A0A137SIK3)
  S-adenosyl-L-methionine + H(+) = S-adenosyl 3-(methylsulfanyl)propylamine + CO2 [RHEA:15981]
